Trehalose biosynthesis in Gandjariella thermophila

Class: Glycan biosynthesis. Proteins placed by automatic annotation (unreviewed entries).

Other members. Genes: GTS_37200 (A0A4D4JDV8)
